Organism: Acidovorax delafieldii 2AN. Proteins placed by automatic annotation (unreviewed entries).

Other members. Genes: AcdelDRAFT_2745 (C5T765)

Pathway: lipooligosaccharide biosynthesis (bacterial outer membrane biogenesis) in Acidovorax delafieldii 2AN.
